A KEGG organism pathway
Organism: Miniopterus natalensis (Natal long-fingered bat) (Eukaryotes > Animals > Mammals > Chiroptera)
Genes are placed on KEGG's reference pathway by orthology. The organism may not use every step.

Interactions and regulation (reference wiring, genes placed by orthology):
- Key: -> activation, -| inhibition, => induced expression, =| repressed expression, --- binding, -+- dissociation, ..> indirect effect, -/- lost interaction, ... state change.
- ABL1/BCR -> GRB2; STAT5A/107528845 [STAT5B]
- ABL1/BCR -> the complex of CRKL/CRK + CBL; SHC1 group (SHC1, SHC2, SHC3, SHC4) (phosphorylation)
- ABL1/BCR ..> MYC
- the complex of CRKL/CRK + CBL -> PIK3CB group (PIK3CB, PIK3CD, PIK3CA, PIK3R3, PIK3R1, PIK3R2)
- PIK3CB group is linked to AKT3/AKT2/AKT1 via Phosphatidylinositol-3,4,5-trisphosphate
- AKT3/AKT2/AKT1 -> CHUK/IKBKB/IKBKG; MDM2 (phosphorylation)
- AKT3/AKT2/AKT1 -| BAD; CDKN1B (phosphorylation)
- BAD -| BCL2L1
- CHUK/IKBKB/IKBKG phosphorylates NFKBIA
- MDM2 -| TP53/107538830 [TP53]
- GRB2 -> GAB2; SOS2/SOS1
- GAB2 -> PIK3CB group; PTPN11
- SOS2/SOS1 -> HRAS/KRAS/NRAS
- HRAS/KRAS/NRAS -> BRAF/RAF1/ARAF
- BRAF/RAF1/ARAF -> MAP2K1/MAP2K2 (phosphorylation)
- MAP2K1/MAP2K2 -> MAPK1/MAPK3 (phosphorylation)
- STAT5A/107528845 [STAT5B] => BCL2L1
- NFKB1/RELA -+- NFKBIA
- TP53/107538830 [TP53] => CDKN1A
- CDKN1A -| the complex of CDK4/CDK6 + CCND1
- the complex of CDK4/CDK6 + CCND1 phosphorylates RB1
- TP53/107538830 [TP53] -/- CDKN1A; GADD45A/GADD45B; BAX; BAK1; DDB2; POLK
- E2F1/E2F2/E2F3 -+- RB1
- TGFB1/TGFB2/TGFB3 -> the complex of TGFBR2 + TGFBR1
- the complex of TGFBR2 + TGFBR1 -> SMAD3 (phosphorylation)
- SMAD4 --- SMAD3
- MECOM -> the complex of HDAC2/HDAC1 + CTBP1/CTBP2
- MECOM/RUNX1 -> the complex of HDAC2/HDAC1 + CTBP1/CTBP2

Genes:
- PIK3CB (107532628): phosphatidylinositol 4,5-bisphosphate 3-kinase catalytic subunit beta isoform isoform X1 [K00922; EC 2.7.1.153]
- PIK3CD (107538463): phosphatidylinositol 4,5-bisphosphate 3-kinase catalytic subunit delta isoform [K00922; EC 2.7.1.153]
- PIK3CA (107541106): phosphatidylinositol 4,5-bisphosphate 3-kinase catalytic subunit alpha isoform [K00922; EC 2.7.1.153]
- CDK4 (107546223): cyclin-dependent kinase 4 [K02089; EC 2.7.11.22]
- CDK6 (107541691): cyclin-dependent kinase 6 [K02091; EC 2.7.11.22]
- BAD (107539805): bcl2-associated agonist of cell death [K02158]
- BAX (107531901): apoptosis regulator BAX isoform X1 [K02159]
- NFKB1 (107545508): nuclear factor NF-kappa-B p105 subunit isoform X1 [K02580]
- PIK3R3 (107526728): phosphatidylinositol 3-kinase regulatory subunit gamma [K02649]
- PIK3R1 (107529317): phosphatidylinositol 3-kinase regulatory subunit alpha isoform X1 [K02649]
- PIK3R2 (107535325): phosphatidylinositol 3-kinase regulatory subunit beta [K02649]
- HRAS (107542351): GTPase HRas isoform X1 [K02833]
- SOS2 (107525851): son of sevenless homolog 2 [K03099]
- SOS1 (107541780): son of sevenless homolog 1 isoform X1 [K03099]
- POLK (107531215): DNA polymerase kappa [K03511; EC 2.7.7.7]
- GRB2 (107536618): growth factor receptor-bound protein 2 isoform X1 [K04364]
- BRAF (107531103): serine/threonine-protein kinase B-raf isoform X1 [K04365; EC 2.7.11.1]
- RAF1 (107534729): RAF proto-oncogene serine/threonine-protein kinase [K04366; EC 2.7.11.1]
- MAP2K1 (107533801): dual specificity mitogen-activated protein kinase kinase 1 [K04368; EC 2.7.12.2]
- MAP2K2 (107525695): dual specificity mitogen-activated protein kinase kinase 2 [K04369; EC 2.7.12.2]
- MAPK1 (107530451): mitogen-activated protein kinase 1 [K04371; EC 2.7.11.24]
- MAPK3 (107541504): LOW QUALITY PROTEIN: mitogen-activated protein kinase 3 [K04371; EC 2.7.11.24]
- MYC (107539494): myc proto-oncogene protein [K04377]
- TGFBR2 (107526381): TGF-beta receptor type-2 [K04388; EC 2.7.11.30]
- GADD45A (107533887): growth arrest and DNA damage-inducible protein GADD45 alpha [K04402]
- GADD45B (107534560): growth arrest and DNA damage-inducible protein GADD45 beta [K04402]
- CRKL (107530545): crk-like protein [K04438]
- CRK (107535608): adapter molecule crk isoform X1 [K04438]
- 107538830: LOW QUALITY PROTEIN: cellular tumor antigen p53-like [K04451]
- TP53 (107544572): cellular tumor antigen p53 [K04451]
- AKT3 (107528331): RAC-gamma serine/threonine-protein kinase isoform X1 [K04456; EC 2.7.11.1]
- AKT2 (107534199): RAC-beta serine/threonine-protein kinase isoform X1 [K04456; EC 2.7.11.1]
- AKT1 (107542383): RAC-alpha serine/threonine-protein kinase [K04456; EC 2.7.11.1]
- MECOM (107539280): MDS1 and EVI1 complex locus protein EVI1 isoform X1 [K04462; EC 2.1.1.367]
- CHUK (107542599): inhibitor of nuclear factor kappa-B kinase subunit alpha isoform X1 [K04467; EC 2.7.11.10]
- CTBP1 (107524087): C-terminal-binding protein 1 isoform X1 [K04496; EC 1.1.1.428]
- CTBP2 (107535150): C-terminal-binding protein 2 isoform X1 [K04496; EC 1.1.1.428]
- SMAD4 (107546640): mothers against decapentaplegic homolog 4 isoform X1 [K04501]
- CCND1 (107537434): G1/S-specific cyclin-D1 [K04503]
- BCL2L1 (107527777): bcl-2-like protein 1 [K04570]
- TGFBR1 (107544970): TGF-beta receptor type-1 isoform X1 [K04674; EC 2.7.11.30]
- CBL (107533071): E3 ubiquitin-protein ligase CBL [K04707; EC 2.3.2.27]
- NFKBIA (107526117): NF-kappa-B inhibitor alpha [K04734]
- RELA (107533544): transcription factor p65 [K04735]
- HDAC2 (107540705): histone deacetylase 2 [K06067; EC 3.5.1.98]
- HDAC1 (107540819): histone deacetylase 1 [K06067; EC 3.5.1.98]
- SHC1 (107543890): SHC-transforming protein 1 isoform X1 [K06279]
- RB1 (107531399): retinoblastoma-associated protein isoform X1 [K06618]
- ABL1 (107524646): tyrosine-protein kinase ABL1 isoform X1 [K06619; EC 2.7.10.2]
- E2F3 (107539632): transcription factor E2F3 isoform X1 [K06620]
- CDKN1B (107525363): cyclin-dependent kinase inhibitor 1B [K06624]
- CDKN1A (107545578): cyclin-dependent kinase inhibitor 1 [K06625]
- MDM2 (107526860): E3 ubiquitin-protein ligase Mdm2 isoform X1 [K06643; EC 2.3.2.27]
- IKBKB (107523913): inhibitor of nuclear factor kappa-B kinase subunit beta isoform X1 [K07209; EC 2.7.11.10]
- IKBKG (107544156): NF-kappa-B essential modulator [K07210]
- PTPN11 (107529574): tyrosine-protein phosphatase non-receptor type 11 [K07293; EC 3.1.3.48]
- KRAS (107525258): GTPase KRas [K07827]
- NRAS (107545303): GTPase NRas [K07828]
- GAB2 (107524432): GRB2-associated-binding protein 2 [K08091]
- RUNX1 (107533502): runt-related transcription factor 1 [K08367]
- ARAF (107541381): serine/threonine-protein kinase A-Raf [K08845; EC 2.7.11.1]
- BCR (107530446): breakpoint cluster region protein [K08878; EC 2.7.11.1]
- E2F2 (107538329): transcription factor E2F2 [K09389]
- DDB2 (107530310): DNA damage-binding protein 2 [K10140]
- STAT5A (107528939): signal transducer and activator of transcription 5A isoform X1 [K11223]
- 107528845: signal transducer and activator of transcription 5B-like [K11224]
- TGFB1 (107534176): transforming growth factor beta-1 [K13375]
- TGFB2 (107543622): transforming growth factor beta-2 isoform X1 [K13376]
- TGFB3 (107533843): transforming growth factor beta-3 isoform X1 [K13377]
- BAK1 (107541604): bcl-2 homologous antagonist/killer [K14021]
- SHC2 (107538554): SHC-transforming protein 2 [K17447]
- SHC3 (107529164): SHC-transforming protein 3 [K17448]
- SHC4 (107535558): LOW QUALITY PROTEIN: SHC-transforming protein 4 [K17449]
- E2F1 (107527747): transcription factor E2F1 [K17454]
- SMAD3 (107525935): mothers against decapentaplegic homolog 3 [K23605]

Name of this pathway: Chronic myeloid leukemia - Miniopterus natalensis (Natal long-fingered bat)
KEGG pathway mna05220
Class: Human Diseases > Cancer: specific types

Chronic myeloid leukemia (CML) is a clonal myeloproliferative disorder of a pluripotent stem cell. The natural history of CML has a triphasic clinical course comprising of an initial chronic phase (CP), which is characterized by expansion of functionally normal myeloid cells, followed by an accelerated phase (AP) and finally a more aggressive blast phase (BP), with loss of terminal differentiation capacity. On the cellular level, CML is associated with a specific chromosome abnormality, the t(9; 22) reciprocal translocation that forms the Philadelphia (Ph) chromosome. The Ph chromosome is the result of a molecular rearrangement between the c-ABL proto-oncogene on chromosome 9 and the BCR (breakpoint cluster region) gene on chromosome 22. The BCR/ABL fusion gene encodes p210 BCR/ABL, an oncoprotein, which, unlike the normal p145 c-Abl, has constitutive tyrosine kinase activity and is predominantly localized in the cytoplasm. While fusion of c-ABL and BCR is believed to be the primary cause of the chronic phase of CML, progression to blast crisis requires other molecular changes. Common secondary abnormalities include mutations in TP53, RB, and p16/INK4A, or overexpression of genes such as EVI1. Additional chromosome translocations are also observed,such as t(3;21)(q26;q22), which generates AML1-EVI1.
